Organism: Kribbella caucasensis. Proteins placed by automatic annotation (unreviewed entries).

Sub-pathway: CO(2) and NH(3) from urea (urease route)
Step 1 of 1: urease (EC 3.5.1.5). Genes: ureC (EV643_10220, A0A4R6KLE0), ureA (EV643_10222, A0A4R6KNH1)
  urea + 2 H2O + H(+) = hydrogencarbonate + 2 NH4(+) [RHEA:20557]

Pathway: urea degradation (nitrogen metabolism) in Kribbella caucasensis.
